DNA replication in Arundinibacter roseus

Class: Genetic information processing. Proteins placed by automatic annotation (unreviewed entries).

Member: ribonucleoside-diphosphate reductase (EC 1.17.4.1). Genes: EZE20_23770 (A0A4R4JT91)
  a 2'-deoxyribonucleoside 5'-diphosphate + [thioredoxin]-disulfide + H2O = a ribonucleoside 5'-diphosphate + [thioredoxin]-dithiol [RHEA:23252]
Other members. Genes: EZE20_16835 (A0A4R4K7C3)
